MapMan bin: Protein homeostasis > autophagy > nucleation complexes > regulatory kinase component VPS15
Species: Marchantia polymorpha
Database: MapMan bin assignment (MapMan store resource 538)
Identifier: 19.3.2.4
Parent bin: Protein homeostasis > autophagy > nucleation complexes

Genes assigned to this bin (1):
- mapoly0002s0158
